Chorismate biosynthesis in Cellulomonas gelida

Class: Metabolic intermediate biosynthesis. Proteins placed by automatic annotation (unreviewed entries).

Sub-pathway: chorismate from D-erythrose 4-phosphate and phosphoenolpyruvate
Step 1 of 7: 3-deoxy-7-phosphoheptulonate synthase (EC 2.5.1.54). Genes: CGE01nite_27560 (A0A4Y3KQP6)
  D-erythrose 4-phosphate + phosphoenolpyruvate + H2O = 7-phospho-2-dehydro-3-deoxy-D-arabino-heptonate + phosphate [RHEA:14717]
Step 2 of 7: 3-dehydroquinate synthase (EC 4.2.3.4). Genes: aroB (CGE01nite_01370, A0A4Y3KGU3)
  7-phospho-2-dehydro-3-deoxy-D-arabino-heptonate = 3-dehydroquinate + phosphate [RHEA:21968]
Step 3 of 7: 3-dehydroquinate dehydratase (EC 4.2.1.10). Genes: aroQ (CGE01nite_01360, A0A4Y3KIJ0)
  3-dehydroquinate = 3-dehydroshikimate + H2O [RHEA:21096]
Step 4 of 7: shikimate dehydrogenase (NADP(+)) (EC 1.1.1.25). Genes: aroE (CGE01nite_14930, A0A4Y3KJR1)
  shikimate + NADP(+) = 3-dehydroshikimate + NADPH + H(+) [RHEA:17737]
Step 5 of 7: shikimate kinase (EC 2.7.1.71). Genes: aroK (CGE01nite_01380, A0A4Y3KFW4)
  shikimate + ATP = 3-phosphoshikimate + ADP + H(+) [RHEA:13121]
Step 6 of 7: 3-phosphoshikimate 1-carboxyvinyltransferase (EC 2.5.1.19). Genes: aroA1 (CGE01nite_03320, A0A4Y3KF66)
  3-phosphoshikimate + phosphoenolpyruvate = 5-O-(1-carboxyvinyl)-3-phosphoshikimate + phosphate [RHEA:21256]
Step 7 of 7: chorismate synthase (EC 4.2.3.5). Genes: aroC (CGE01nite_01400, A0A4Y3KET0)
  5-O-(1-carboxyvinyl)-3-phosphoshikimate = chorismate + phosphate [RHEA:21020]
